One subsystem of EMBL GEMs Nautella italica CECT 7645, a genome-scale metabolic model of Nautella italica CECT 7645: 10 reactions and 13 genes.
The model file names no subsystems; reactions are grouped by the subsystem or pathway that their identifiers have in BiGG, VMH, KEGG or MetaCyc, so a group may be only a fragment of its pathway.

1. Acetate kinase, EC 2.7.2.15
   Acetate + ATP <=> Acetyl phosphate + ADP  (cytosol)
   Genes: WP_008562892.1

2. Phosphotransacetylase, EC 2.3.1.8
   Acetyl-CoA + Phosphate <=> Acetyl phosphate + CoA  (cytosol)
   Genes: WP_008562800.1

3. Acetyl-CoA synthetase, EC 6.2.1.1
   Acetate + ATP + CoA => Acetyl-CoA + AMP + Diphosphate  (cytosol)
   Genes: WP_008562049.1 or WP_050685910.1 or WP_050686434.1

4. Aldose reductase (acetol)
   Acetol + H+ + NADPH => (S)-Propane-1,2-diol + NADP+  (cytosol)

5. D-Lactaldehyde NAD+ oxidoreductase (glutathione-formylating)
   Reduced glutathione + D-Lactaldehyde + NAD+ <=> H+ + (R)-S-Lactoylglutathione + NADH  (cytosol)
   Genes: WP_046210868.1

6. Oxaloacetate decarboxylase, EC 4.1.1.3
   H+ + Oxaloacetate => CO2 + Pyruvate  (cytosol)
   Genes: WP_050687652.1

7. Pyruvate flavodoxin oxidoreductase, EC 1.2.7.-, 1.2.7.1
   CoA + H+ + Pyruvate + Flavodoxin (oxidized) - obsolete => Acetyl-CoA + CO2 + Flavodoxin (reduced) - obsolete  (cytosol)
   Genes: WP_008560467.1 and KUV39_RS05610

8. Pyruvate decarboxylase, EC 4.1.1.1
   H+ + Pyruvate => Acetaldehyde + CO2  (cytosol)
   Genes: KUV39_RS05575

9. Alcohol dehydrogenase  reverse rxn  acetaldehyde   ethanol, EC 1.1.1.71
   Acetaldehyde + H+ + NADH => Ethanol + NAD+  (cytosol)
   Genes: ccrA or acuI

10. Alcohol dehydrogenase (ethanol), EC 1.1.1.71
   Ethanol + NAD+ <=> Acetaldehyde + H+ + NADH  (cytosol)
   Genes: ccrA or KUV39_RS06815 or acuI or WP_046210868.1

Subsystem: Pyruvate metabolism